Complex: Predicted complex LRRC14-ZNF232-ZSCAN9
Organism: Homo sapiens
Complex Portal accession: CPX-17371

Components:
- ZSCAN9 (Zinc finger and SCAN domain-containing protein 9, UniProt O15535)
- LRRC14 (Leucine-rich repeat-containing protein 14, UniProt Q15048)
- ZNF232 (Zinc finger protein 232, UniProt Q9UNY5)

hu.MAP: huMAP3_12110.1
Evidence: machine learning method evidence used in automatic assertion (ECO:0008004)